Organism: Homo sapiens

Predicted complexes listed under this subunit:
1. NOBOX, FOXE3, [this subunit] [hu.MAP3]
2. SURF2, [this subunit] [hu.MAP, hu.MAP2]
3. CYB5A, SSB, SURF2, [this subunit], RIOX2 [hu.MAP2]

Subunit: C5orf22